Organism: Durio zibethinus
Source: MapMan bin assignment (PLAZA 5.0)

Genes assigned to this bin (2):
- Duzib133G0881
- Duzib138G0729

MapMan bin: RNA biosynthesis > RNA polymerase II-dependent transcription > transcription initiation > TFIIe basal transcription factor heterodimer > subunit alpha
Identifier: 15.3.3.3.1
Parent bin: RNA biosynthesis > RNA polymerase II-dependent transcription > transcription initiation > TFIIe basal transcription factor heterodimer
